Hyaluronan biosynthesis in Urocolius indicus

Class: Glycan biosynthesis. Proteins placed by automatic annotation (unreviewed entries).

Member: hyaluronan synthase (EC 2.4.1.212). Genes: Has2 (UROIND_R12778, A0A852KL08)
  [hyaluronan](n) + UDP-N-acetyl-alpha-D-glucosamine = N-acetyl-beta-D-glucosaminyl-(1->4)-[hyaluronan](n) + UDP + H(+) [RHEA:20465]
  N-acetyl-beta-D-glucosaminyl-(1->4)-[hyaluronan](n) + UDP-alpha-D-glucuronate = [hyaluronan](n+1) + UDP + H(+) [RHEA:12528]
